Secondary Metabolites: Trehalose Biosynthesis and Metabolism (SMP0448656)

Organism: Helicobacter cinaedi CCUG 18818 = ATCC BAA-847
Category: Metabolite Pathway / Metabolic
Propagated by homology from SMP0000984

Summary
Threhalose biosynthesis begins with an Alpha-D-glucose-1-phosphate interacting with an ATP through a glucose-1-phosphate adenylyltransferase resulting in the release of a pyrophosphate and an ADP-glucose. The latter compound interacts in a reversible reaction with an amylose through a glycogen synthase resulting in the release of an ADP and an amylose. Amylose then interacts in a reversible reaction with 1,4-α-glucan branching enzyme resulting in a glycogen Glycogen can also be produced by a reversible reaction with Amylose through a maltodextrin phosphorylase, releasing a phosphate and a glycogen. Glycogen is then transformed into trehalose through a glycogen debranching enzyme. Alpha Alpha Trehalose can be degraded by reacting with with a water molecule through a cytoplasmic trehalase resulting in the release of a Beta-D-glucose and an Alpha-D-glucose.phosphorylated resulting in a Beta-D-glucose 6-phosphate. This compound is phosphorylated and can then join glycolysis Alpha Alpha Trehalose can be degraded in the periplasmic space by reacting with with a water molecule through a periplasmic trehalase resulting in the release of a Beta-D-glucose and an Alpha-D-glucose. The beta-D-glucose can be transported into the cytosol through a PTS permease where it is phosphorylated resulting in a Beta-D-glucose 6-phosphate. This compound can then join glycolysis

Genes in the diagram
HCBAA847_2240, HCBAA847_1895, ung, HCBAA847_1428, HCBAA847_1194, HCBAA847_2031, HCBAA847_2357, rarA, HCBAA847_0763

Compounds and other labels in the diagram
Adenosine diphosphate; Adenosine triphosphate; ADP-glucose; Amylose; Glycogen; Hydrogen Ion; Phosphate; Pyrophosphate; Water; α,α-trehalose; α-D-Glucose; α-D-glucose-1-phosphate; β-D-Glucose; β-D-Glucose 6-phosphate

Reactions among these elements
1. α-D-Glucose <=> β-D-Glucose